Organism: Aquisalimonas 2447, genome GCF_012044895.1 (Gammaproteobacteria); 3 of 4 orthologous groups of one pathway present.

- ProB, Glutamate 5-kinase (COG0263; EC 2.7.2.11): KU884_RS14275 (WP_167783255.1, 380 aa)
- ProA, Gamma-glutamyl phosphate reductase (COG0014; EC 1.2.1.41): KU884_RS14720 (WP_167783331.1, 426 aa)
- ProC, Pyrroline-5-carboxylate reductase (COG0345; EC 1.5.1.2): KU884_RS02460 (WP_167781135.1, 275 aa)
Not found in this genome: OCDMu (COG2423)

Pathway or system: Proline biosynthesis.
